Pathway: Sulfoquinovose metabolism - Enterobacter cloacae ECNIH5
KEGG pathway ecli00566
Organism: Enterobacter cloacae ECNIH5 (Prokaryotes > Bacteria > Enterobacteria > Enterobacter)
Derived from the reference map by orthology, which does not show that the pathway is active here.

Sulfoquinovose degradation, sulfoglycolytic Embden-Meyerhof pathway, beta-sulfoquinovose => (S)-DHPS (module M01049, complete in this genome)
1) 6-Sulfo-beta-D-quinovose <=> 6-Deoxy-6-sulfo-D-fructose (R10765, EC 5.3.1.31). Catalysed by sulfoquinovose isomerase: ECNIH5_21770.
2) 6-Deoxy-6-sulfo-D-fructose => 6-Deoxy-6-sulfo-D-fructose 1-phosphate. ATP + 6-Deoxy-6-sulfo-D-fructose <=> ADP + 6-Deoxy-6-sulfo-D-fructose 1-phosphate (R10970, EC 2.7.1.184). Catalysed by sulfofructose kinase: ECNIH5_21755.
3) 6-Deoxy-6-sulfo-D-fructose 1-phosphate => (2S)-3-Sulfolactaldehyde. 6-Deoxy-6-sulfo-D-fructose 1-phosphate <=> Glycerone phosphate + (2S)-3-Sulfolactaldehyde (R10760, EC 4.1.2.57). Catalysed by sulfofructosephosphate aldolase: ECNIH5_21765.
4) (2S)-3-Sulfolactaldehyde => (2S)-2,3-Dihydroxypropane-1-sulfonate. (2S)-2,3-Dihydroxypropane-1-sulfonate + NAD+ <=> (2S)-3-Sulfolactaldehyde + NADH + H+ (R10719, EC 1.1.1.373). Catalysed by 4-hydroxybutyrate dehydrogenase / sulfolactaldehyde 3-reductase: ECNIH5_21760.

Further reactions
- (2R)-3-Sulfolactate <=> 3-Sulfopyruvate. (2R)-3-Sulfolactate + NAD+ <=> 3-Sulfopyruvate + NADH + H+ (R07136, EC 1.1.1.37). Catalysed by malate dehydrogenase: ECNIH5_19600.

Other genes on the map
- ECNIH5_21775: alpha-xylosidase [K15922; EC 3.2.1.199]

Modules complete in this genome
- Sulfoquinovose degradation, sulfoglycolytic Embden-Meyerhof pathway, beta-sulfoquinovose => (S)-DHPS (M01049)
